Organism: Rattus norvegicus (translated from human by orthology)

Regulation collected from pathway and interaction resources:
Raf1 acts on [this gene product] [AlzPathway, BioGRID, CancerCellMap, HINT, HPRD, InnateDB, IntAct, Lit-BM-17, NetPath, PhosphoPoint, SPIKE; PMID 17706925, 15886202, 10757792, 17097642, 21831839, 11585904, 14654844, 16189514]
Prkca activates [this gene product] [HINT, HPRD, HPRD-phos, PhosphoNetworks, PhosphoPoint, PhosphoSite, Wang, iPTMnet, phosphoELM; PMID 12551925, 14654844, 20068231, 20166139, 17170028, 19096942]
Prkcz (Protein kinase C zeta type) activates [this gene product] [Cui2007, HPRD, HPRD-phos, NCI-PID, PhosphoPoint, PhosphoSite, Wang, iPTMnet, phosphoELM; PMID 12551925, 14654844, 20068231, 20166139, 10891480]
Prkcb (Protein kinase C beta type) acts on [this gene product] [HPRD, HPRD-phos, PhosphoPoint, PhosphoSite, iPTMnet, phosphoELM; PMID 12551925, 14654844, 20068231, 20166139]
Prkcd activates [this gene product] [HPRD, HPRD-phos, PhosphoNetworks, PhosphoPoint, PhosphoSite, SIGNOR, iPTMnet, phosphoELM; PMID 12551925, 14654844, 20068231, 20166139]
Prkcg (Protein kinase C gamma type) activates [this gene product] [Cui2007, HPRD, HPRD-phos, PhosphoPoint, PhosphoSite, SIGNOR, Wang, iPTMnet, phosphoELM; PMID 12551925, 14654844, 20068231, 20166139]
Grk2 acts on [this gene product] [AlzPathway, HPRD, PhosphoPoint, SPIKE; PMID 17706925, 14654844, 16189514]
A6IH00 acts on [this gene product] [PhosphoSite, REACH, RLIMS-P, Sparser; PMID 27753621, 31766768]
Cdk5 (Cyclin-dependent kinase 5) inhibits [this gene product] [PhosphoSite, REACH, SIGNOR, Sparser; PMID 25104559, 30181452]
Mapk1 acts on [this gene product] [CancerCellMap, HPRD, NetPath, PhosphoPoint; PMID 10757792, 10490027]
A6HJQ8 acts on [this gene product] [CancerCellMap, HPRD, InnateDB, PhosphoPoint; PMID 11585904]
A6IW61 acts on [this gene product] [HPRD, InnateDB, PhosphoPoint, SPIKE, Wang; PMID 11585904]
Chuk acts on [this gene product] [CancerCellMap, HPRD, PhosphoPoint, SPIKE, Wang; PMID 11585904]
Map2k1 acts on [this gene product] [CancerCellMap, HPRD, NetPath, PhosphoPoint; PMID 10757792]
Map3k7 (Mitogen-activated protein kinase kinase kinase 7) acts on [this gene product] [HPRD, InnateDB, PhosphoPoint; PMID 11585904]
Signalling regulators without a cited paper, each activates [this gene product]: Bdnf [Wang]; Sh3gl2, Sufu [Cui2007, Wang]
A0A0G2JSI8 induces transcription of [this gene product] [ARACNe-GTEx, ExTRI, TRRUST, DoRothEA confidence D; PMID 23095933, 8165128]
Ezh2 represses transcription of [this gene product] [ExTRI, TRRUST; PMID 22505648, 24395801]
A6JL80 represses transcription of [this gene product] [ExTRI, NTNU.Curated; PMID 24395801]
Creb1 (Cyclic AMP-responsive element-binding protein 1) induces transcription of [this gene product] [ExTRI, NTNU.Curated; PMID 24386147]
Spi1 induces transcription of [this gene product] [TRRUST, DoRothEA confidence D; PMID 9334192]
Binding partners, no direction known: A6I5C4 [DOMINO, SPIKE; PMID 17474147]; A6JV08 [HPRD, SPIKE; PMID 16169070, 17145710]; Kat7 [Cui2007, Wang]; Nr2c2 [CancerCellMap, HPRD; PMID 11585904]; [this gene product] [HINT, HPRD, NetPath; PMID 9782050, 10757792]; Stc2 [HPRD, SPIKE; PMID 16169070]; Ube2i [Cui2007, Wang]; Ube3a [Cui2007, Wang]

Target: Pebp1
Identifier: A0A8I5ZLC1